Organism: Eutrema salsugineum
Source: PlantRegMap
Method: promoter motif matches that lie in conserved elements or pass the FunTFBS conservation filter

Targets with a functional binding site (FunTFBS) (3):
Thhalv10018890m.g Thhalv10024926m.g Thhalv10029056m.g

Targets with a motif in a conserved element (78):
Thhalv10006880m.g, Thhalv10020643m.g, Thhalv10019654m.g, Thhalv10022505m.g, Thhalv10016701m.g, Thhalv10014596m.g, Thhalv10021801m.g, Thhalv10013186m.g, Thhalv10021442m.g, Thhalv10010622m.g, Thhalv10020611m.g, Thhalv10019722m.g, Thhalv10028644m.g, Thhalv10017394m.g, Thhalv10020088m.g, Thhalv10003782m.g, Thhalv10029472m.g, Thhalv10021584m.g, Thhalv10017699m.g, Thhalv10022255m.g, Thhalv10021855m.g, Thhalv10026723m.g, Thhalv10007061m.g, Thhalv10011834m.g, Thhalv10016420m.g,
Thhalv10004343m.g, Thhalv10012636m.g, Thhalv10018764m.g, Thhalv10018806m.g, Thhalv10024464m.g, Thhalv10014021m.g, Thhalv10009808m.g, Thhalv10028364m.g, Thhalv10022837m.g, Thhalv10019854m.g, Thhalv10006144m.g, Thhalv10004906m.g, Thhalv10015395m.g, Thhalv10009756m.g, Thhalv10025007m.g, Thhalv10024080m.g, Thhalv10015454m.g, Thhalv10004265m.g, Thhalv10017467m.g, Thhalv10019906m.g, Thhalv10026976m.g, Thhalv10008513m.g, Thhalv10025387m.g, Thhalv10010397m.g, Thhalv10010013m.g,
Thhalv10014289m.g, Thhalv10018392m.g, Thhalv10007596m.g, Thhalv10001932m.g, Thhalv10020901m.g, Thhalv10015519m.g, Thhalv10004292m.g, Thhalv10008385m.g, Thhalv10018888m.g, Thhalv10028927m.g, Thhalv10028645m.g, Thhalv10012598m.g, Thhalv10005662m.g, Thhalv10023525m.g, Thhalv10028926m.g, Thhalv10024285m.g, Thhalv10000091m.g, Thhalv10017869m.g, Thhalv10004321m.g, Thhalv10008550m.g, Thhalv10004138m.g, Thhalv10021010m.g, Thhalv10009619m.g, Thhalv10028731m.g, Thhalv10017393m.g,
Thhalv10011045m.g, Thhalv10011644m.g, Thhalv10007045m.g

Regulon: Thhalv10023865m.g targets
